Organism: Davidia involucrata
Source: MapMan bin assignment (PLAZA 5.0)

Genes assigned to this bin (6):
Dinv39934, Dinv02909, Dinv25054, Dinv27107, Dinv34666, Dinv16394

MapMan bin: Chromatin organisation > post-translational histone modification > histone lysine methylation > class-V histone methyltransferase (Suvar)
Identifier: 12.3.3.6
Parent bin: Chromatin organisation > post-translational histone modification > histone lysine methylation
